Aminobenzoate degradation - Pseudodesulfovibrio profundus
KEGG pathway pprf00627
Organism: Pseudodesulfovibrio profundus (Prokaryotes > Bacteria > Thermodesulfobacteriota > Pseudodesulfovibrio)
Genes are placed on KEGG's reference pathway by orthology. The organism may not use every step.
Class: Metabolism > Xenobiotics biodegradation and metabolism

[Reactions]
Benzoyl phosphate => Benzoate. Benzoyl phosphate + H2O <=> Benzoate + Orthophosphate (R01421, EC 3.6.1.7). Catalysed by acylphosphatase: DPRO_2774, DPRO_2611.
Phenol => 4-Hydroxybenzoate. 4-Hydroxybenzoate <=> Phenol + CO2 (R01238, EC 4.1.1.61). Catalysed by flavin prenyltransferase: ubiX (DPRO_1211).

[Compounds on the reference map, across all species]
Catechol; Anthranilate; Phenol; 4-Hydroxybenzoate; Benzoate; 2,3-Dihydroxybenzoate; 3,4-Dihydroxybenzoate; Benzaldehyde; Aniline; p-Benzoquinone; Benzoyl-CoA; Hydroquinone; 4-Aminobenzoate; 3-Hydroxyanthranilate; 4-Hydroxybenzaldehyde; 4-Hydroxy-3-methoxy-benzaldehyde; 4-Nitrophenol; Crotonoyl-CoA; 1,2,3-Trihydroxybenzene; (S)-3-Hydroxybutanoyl-CoA; Gallate; o-Methoxyphenol; (R)-Mandelate; (S)-Mandelate; 2-Aminophenol; alpha-Oxo-benzeneacetic acid; Phloroglucinol; 2-Maleylacetate; 4-Nitrocatechol; Anthraniloyl-CoA; 4-Hydroxyaniline; Hydroxylaminobenzene; Phenolic phosphate; Benzene-1,2,4-triol; 4-Hydroxybenzoyl-CoA; (S)-4-Hydroxymandelate; 4-Nitrophenyl phosphate; 4-Hydroxyphenylglyoxylate; 2-Pyrone-4,6-dicarboxylate; 2-Aminomuconate semialdehyde; (1E)-4-Oxobut-1-ene-1,2,4-tricarboxylate; 4-Carboxy-2-hydroxymuconate semialdehyde; 2-Amino-5-oxocyclohex-1-enecarbonyl-CoA; 3-O-Methylgallate; Benzoyl phosphate; Vanillyl alcohol; 4-Aminobenzenesulfonate; Terephthalate; Parathion; Aminoparathion; Paraoxon; Diethylthiophosphoric acid; Diethylphosphoric acid; Vanillate; 4-Carboxy-4'-sulfoazobenzene; 4-Sulfocatechol; 3-Sulfomuconate; 4-Sulfolactone; Dihydrophloroglucinol; Nitrobenzene; Nitrosobenzene; 2-Hydroxy-1,4-benzoquinone; (R)-Mandelamide; 1,4-Cyclohexanedione; Benzonitrile; Benzamide; Syringic acid; 3-Nitrophenol; 3-Hydroxyaminophenol; Aminohydroquinone; Phenylboronic acid; o-Nitrobenzoate; o-Hydroxylaminobenzoate; Cyclopropanecarboxylate; Cyclopropanecarboxyl-CoA; 3-Hydroxy-5-oxohexanoate; 3-Hydroxy-5-oxohexanoyl-CoA; Thiobenzamide; Thiobenzamide S-oxide; Thiobenzamide S,S-dioxide; 5-Carboxyvanillic acid; 4-Carboxy-2-hydroxy-6-methoxy-6-oxohexa-2,4-dienoate; 5,5'-Dehydrodivanillate; 2,2',3-Trihydroxy-3'-methoxy-5,5'-dicarboxybiphenyl; 4-[2-(5-Carboxy-2-hydroxy-3-methoxyphenyl)-2-oxoethylidene]-2-hydroxy-2-pentenedioate; 4-Aminocatechol

[Related pathways]
Tryptophan metabolism
